Protein sumoylation in Triplophysa tibetana

Class: Protein modification. Proteins placed by automatic annotation (unreviewed entries).

Other members. Genes: E1301_Tti006919 (A0A5A9MZW7), E1301_Tti015040 (A0A5A9NR83), E1301_Tti010178 (A0A5A9NYW8), E1301_Tti012233 (A0A5A9P5X4), E1301_Tti021468 (A0A5A9PD62), E1301_Tti012697 (A0A5A9PNE5), E1301_Tti003817 (A0A5A9PV54)
